Organism: Cucumis sativus L.
Source: MapMan bin assignment (PLAZA 5.0)

Genes assigned to this bin (1):
- CsaV3_2G032800

MapMan bin: Nutrient uptake > phosphorus assimilation > phosphate uptake > phosphate transporter trafficking factor (PHF1)
Identifier: 25.3.2.3
Parent bin: Nutrient uptake > phosphorus assimilation > phosphate uptake
